Organism: Halovulum dunhuangense. Proteins placed by automatic annotation (unreviewed entries).

Sub-pathway: 7,8-dihydroneopterin triphosphate from GTP
Step 1 of 1: GTP cyclohydrolase I (EC 3.5.4.16). Genes: folE (HMH01_07255, A0A849L1V9)
  GTP + H2O = 7,8-dihydroneopterin 3'-triphosphate + formate + H(+) [RHEA:17473]

Pathway: 7,8-dihydroneopterin triphosphate biosynthesis (cofactor biosynthesis) in Halovulum dunhuangense.
